Pathway: Sesquiterpenoid and triterpenoid biosynthesis - Streptomonospora litoralis
KEGG pathway strr00909
Organism: Streptomonospora litoralis (Prokaryotes > Bacteria > Actinomycetota > Streptomonospora)
The steps and any description are KEGG's general ones. This genome's genes are matched to them by orthology.
Class: Metabolism > Metabolism of terpenoids and polyketides

Sesquiterpenoids (C15 terpenoids) are a group of terpenoids consisting of three isoprene units. They are derive from farnesyl diphosphate (FPP) and can be cyclized to produce various skeletal structures. Sesquiterpenoid biosynthesis begins with the loss of diphosphate from FPP under the action of sesquiterpene synthesis enzymes, generating an allylic cation that is highly susceptible to intramolecular attacks. Cyclization of the farnesyl cation may take place onto either of the remaining double bonds with the result that 6-, 10-, or 11-membered rings may be formed. Many sesquiterpenoids have been isolated from plants, fungi, marine organisms, and Streptomyces species. This map shows a few examples of acyclic and cyclic sesquiterpenoids.

Reactions:
trans,trans-Farnesyl diphosphate => (1E,4S,5E,7R)-Germacra-1(10),5-dien-11-ol. trans,trans-Farnesyl diphosphate + H2O <=> (1E,4S,5E,7R)-Germacra-1(10),5-dien-11-ol + Diphosphate (R07647, EC 4.2.3.22). Catalysed by germacradienol/geosmin synthase: cyc2 (EKD16_02015).
(1E,4S,5E,7R)-Germacra-1(10),5-dien-11-ol => Geosmin. (1E,4S,5E,7R)-Germacra-1(10),5-dien-11-ol + H2O <=> Geosmin + Acetone (R09487, EC 4.1.99.16). Catalysed by germacradienol/geosmin synthase: cyc2.
trans,trans-Farnesyl diphosphate => (-)-Germacrene D. trans,trans-Farnesyl diphosphate <=> (-)-Germacrene D + Diphosphate (R07648, EC 4.2.3.75). Catalysed by germacradienol/geosmin synthase: cyc2.
